Organism: Desulfovibrio ferrophilus. Proteins placed by automatic annotation (unreviewed entries).

Sub-pathway: IMP from hypoxanthine
Step 1 of 1: hypoxanthine phosphoribosyltransferase (EC 2.4.2.8). Genes: hpt (DFE_1139, A0A2Z6AXD3)
  IMP + diphosphate = hypoxanthine + 5-phospho-alpha-D-ribose 1-diphosphate [RHEA:17973]
  GMP + diphosphate = guanine + 5-phospho-alpha-D-ribose 1-diphosphate [RHEA:25424]

Pathway: IMP biosynthesis via salvage pathway (purine metabolism) in Desulfovibrio ferrophilus.
